Pentose and glucuronate interconversions - Macrotis lagotis (bilby)
KEGG pathway mlao00040
Organism: Macrotis lagotis (bilby) (Eukaryotes > Animals > Mammals > other Metatheria)
The steps and any description are KEGG's general ones. This genome's genes are matched to them by orthology.
Only part of this genome's gene assignments is listed here.
Class: Metabolism > Carbohydrate metabolism

## Glucuronate pathway (uronate pathway) (module M00014, complete in this genome)
Step 1: UDP-glucose <=> UDP-glucuronate. UDP-glucose + H2O + 2 NAD+ <=> UDP-glucuronate + 2 NADH + 2 H+ (R00286, EC 1.1.1.22). Catalysed by UDPglucose 6-dehydrogenase: UGDH (141517995).
Step 2: UDP-glucuronate <=> beta-D-Glucuronoside. UDP-glucuronate + ROH <=> UDP + beta-D-Glucuronoside (R01383, EC 2.4.1.17). Catalysed by glucuronosyltransferase: 141517876.
Step 3: beta-D-Glucuronoside => D-Glucuronate. H2O + beta-D-Glucuronoside <=> D-Glucuronate + Alcohol (R01478, EC 3.2.1.31). Catalysed by beta-glucuronidase: GUSB (141488881); klotho: KL (141507914).
Step 4: D-Glucuronate <=> L-Gulonate. L-Gulonate + NADP+ <=> D-Glucuronate + NADPH + H+ (R01481, EC 1.1.1.2). Catalysed by alcohol dehydrogenase (NADP+): AKR1A1 (141512542).
Step 5: L-Gulonate <=> 3-Dehydro-L-gulonate. L-Gulonate + NAD+ <=> 3-Dehydro-L-gulonate + NADH + H+ (R02640, EC 1.1.1.45). Catalysed by L-gulonate 3-dehydrogenase: CRYL1 (141508003).
Step 6: 3-Dehydro-L-gulonate <=> L-Xylulose. Reaction R01905.
Step 7: L-Xylulose <=> Xylitol. Xylitol + NADP+ <=> L-Xylulose + NADPH + H+ (R01904, EC 1.1.1.10). Catalysed by L-xylulose reductase: DCXR (141514227).
Step 8: Xylitol <=> D-Xylulose. Xylitol + NAD+ <=> D-Xylulose + NADH + H+ (R01896, EC 1.1.1.14). Catalysed by L-iditol 2-dehydrogenase: SORD (141522146).
Step 9: D-Xylulose <=> D-Xylulose 5-phosphate. ATP + D-Xylulose <=> ADP + D-Xylulose 5-phosphate (R01639, EC 2.7.1.17). Catalysed by xylulokinase: XYLB (141496137).

## Further reactions
- D-Glucose 1-phosphate => UDP-glucose. UTP + D-Glucose 1-phosphate <=> Diphosphate + UDP-glucose (R00289, EC 2.7.7.9). Catalysed by UTP--glucose-1-phosphate uridylyltransferase: UGP2 (141502430).
- Xylitol <=> D-Xylose. Xylitol + NADP+ <=> D-Xylose + NADPH + H+ (R01431, EC 1.1.1.21). Catalysed by aldehyde reductase: AKR1B1 (141492916).
- D-Xylose => D-Xylonolactone. D-Xylose + NADP+ <=> D-Xylonolactone + NADPH + H+ (R01430, EC 1.1.1.179). Catalysed by dihydrodiol dehydrogenase / D-xylose 1-dehydrogenase (NADP): DHDH (141509885).
- D-Ribulose 5-phosphate <=> D-Xylulose 5-phosphate (R01529, EC 5.1.3.1). Catalysed by ribulose-phosphate 3-epimerase: RPE (141490992).
- D-Ribulose <=> D-Ribulose 5-phosphate. ATP + D-Ribulose <=> ADP + D-Ribulose 5-phosphate (R01526, EC 2.7.1.47). Catalysed by D-ribulokinase: FGGY (141512402).
- L-Arabitol <=> L-Arabinose. L-Arabitol + NAD+ <=> L-Arabinose + NADH + H+ (R01758, EC 1.1.1.21). Catalysed by aldehyde reductase: AKR1B1.
- L-Arabitol <=> L-Arabinose. L-Arabitol + NADP+ <=> L-Arabinose + NADPH + H+ (R01759, EC 1.1.1.21). Catalysed by aldehyde reductase: AKR1B1.

## Modules complete in this genome
- Ascorbate biosynthesis, animals, glucose-1P => ascorbate (M00129)
- Glucuronate pathway (uronate pathway) (M00014)
